# ABC transporters - Nocardiopsis sp. LDBS0036
KEGG pathway nocb02010
Organism: Nocardiopsis sp. LDBS0036 (Prokaryotes > Bacteria > Actinomycetota > Nocardiopsis)
Projected from a reference pathway through KEGG orthologs, so not all of it need apply to this organism.
Only part of this genome's gene assignments is listed here.
Class: Environmental Information Processing > Membrane transport

The ATP-binding cassette (ABC) transporters form one of the largest known protein families, and are widespread in bacteria, archaea, and eukaryotes. They couple ATP hydrolysis to active transport of a wide variety of substrates such as ions, sugars, lipids, sterols, peptides, proteins, and drugs. The structure of a prokaryotic ABC transporter usually consists of three components; typically two integral membrane proteins each having six transmembrane segments, two peripheral proteins that bind and hydrolyze ATP, and a periplasmic (or lipoprotein) substrate-binding protein. Many of the genes for the three components form operons as in fact observed in many bacterial and archaeal genomes. On the other hand, in a typical eukaryotic ABC transporter, the membrane spanning protein and the ATP-binding protein are fused, forming a multi-domain protein with the membrane-spanning domain (MSD) and the nucleotide-binding domain (NBD).

Interactions and regulation (reference wiring, genes placed by orthology)
* Orthophosphate is linked to the complex of pstB + pstA + pstC + pstS (relation type not given).
* Fe3+ is linked to UIS43_11105 [afuC] (relation type not given).
* Molybdate is linked to the complex of UIS43_06400 [modC] + modA (relation type not given).
* L-Glutamate is linked to UIS43_25085 [gluA] (relation type not given).
* 2-Aminoethylphosphonate is linked to the complex of UIS43_12745 [phnV] + UIS43_12755 [phnT] (relation type not given).
* Betaine/Choline/L-Proline is linked to UIS43_16240 [proV] (relation type not given).
* Betaine/Choline/L-Proline is linked to UIS43_23575 [opuA] (relation type not given).
* L-Valine/L-Leucine/L-Isoleucine is linked to the complex of UIS43_09420 [livF] + UIS43_16535 [livM] + UIS43_16530 [livK] (relation type not given).
* D-Methionine is linked to UIS43_25780 [metQ] (relation type not given).
* alpha,alpha-Trehalose/Maltose is linked to UIS43_18030 [thuE] (relation type not given).
* Glutathione is linked to the complex of UIS43_16200 [gsiA] + UIS43_24225 [gsiB] (relation type not given).
* Manganese is linked to UIS43_04380 [mntA] (relation type not given).
* Coelichelin/Fe-enterobactin is linked to the complex of UIS43_04705 [fagD] + UIS43_04690 [fepC]/UIS43_05245 [fepC]/UIS43_08280 [fepC] (relation type not given).
* Fe(III)hydroxamate is linked to UIS43_05960 [fhuC] (relation type not given).
* Zinc cation is linked to UIS43_25405 [znuC] (relation type not given).
* D-Xylose is linked to the complex of UIS43_07900 [xylG] + UIS43_07905 [xylF] (relation type not given).
* AI-2/D-Ribose/D-Xylose is linked to UIS43_13960 [rbsB] (relation type not given).
* Biotin is linked to UIS43_24115 [bioM] (relation type not given).
* D-Rhamnose is linked to rhaS (relation type not given).

Genes
* UIS43_09420: ABC transporter ATP-binding protein [K01996]
* UIS43_16535: branched-chain amino acid ABC transporter permease [K01998]
* UIS43_16530: ABC transporter substrate-binding protein [K01999]
* UIS43_16240: betaine/proline/choline family ABC transporter ATP-binding protein [K02000; EC 7.6.2.9]
* UIS43_11105: ABC transporter ATP-binding protein [K02010; EC 7.2.2.7]
* UIS43_06400: ABC transporter ATP-binding protein [K02017; EC 7.3.2.5]
* modA (UIS43_06410): molybdate transport system substrate-binding protein [K02020]
* pstB (UIS43_15550): (GenBank) phosphate ABC transporter ATP-binding protein PstB [K02036; EC 7.3.2.1]
* pstB (UIS43_19050): (GenBank) phosphate ABC transporter ATP-binding protein PstB [K02036; EC 7.3.2.1]
* pstC (UIS43_15540): phosphate transport system permease protein [K02037]
* pstC (UIS43_19035): phosphate transport system permease protein [K02037]
* pstA (UIS43_15545): phosphate transport system permease protein [K02038]
* pstA (UIS43_19030): phosphate transport system permease protein [K02038]
* pstS (UIS43_05025): phosphate transport system substrate-binding protein [K02040]
* pstS (UIS43_19040): phosphate transport system substrate-binding protein [K02040]
* UIS43_25780: MetQ/NlpA family ABC transporter substrate-binding protein [K02073]
* UIS43_23575: ABC transporter ATP-binding protein [K05847; EC 7.6.2.9]
* ftsX (UIS43_12285): cell division transport system permease protein [K09811]
* ftsE (UIS43_12290): cell division transport system ATP-binding protein [K09812]
* UIS43_25405: ABC transporter ATP-binding protein [K09817; EC 7.2.2.20]
* UIS43_25085: amino acid ABC transporter ATP-binding protein [K10008; EC 7.4.2.1]
* UIS43_18030: extracellular solute-binding protein [K10236]
* UIS43_13960: substrate-binding domain-containing protein [K10439]
* UIS43_07905: sugar ABC transporter substrate-binding protein [K10543]
* UIS43_07900: ATP-binding cassette domain-containing protein [K10545; EC 7.5.2.10]
* chvE (UIS43_25505): putative multiple sugar transport system substrate-binding protein [K10546]
* mmsB (UIS43_25515): putative multiple sugar transport system permease protein [K10547]
* rhaS (UIS43_05180): rhamnose transport system substrate-binding protein [K10559]
* UIS43_05960: ABC transporter ATP-binding protein [K10829; EC 7.2.2.16]
* UIS43_12745: ABC transporter permease subunit [K11082]
* UIS43_12755: ABC transporter ATP-binding protein [K11084]
* UIS43_04380: metal ABC transporter ATP-binding protein [K11603; EC 7.2.2.5]
* UIS43_24225: ABC transporter family substrate-binding protein [K13889]
* UIS43_16200: ABC transporter ATP-binding protein [K13892]
* cydC (UIS43_22545): ATP-binding cassette, subfamily C, bacterial CydC [K16012]
* cydD (UIS43_22550): ATP-binding cassette, subfamily C, bacterial CydCD [K16014]
* UIS43_24115: ABC transporter ATP-binding protein [K16784; EC 7.6.2.-]
* UIS43_04690: ABC transporter ATP-binding protein [K23188; EC 7.2.2.17, 7.2.2.-]
* UIS43_05245: ABC transporter ATP-binding protein [K23188; EC 7.2.2.17, 7.2.2.-]
* UIS43_08280: ABC transporter ATP-binding protein [K23188; EC 7.2.2.17, 7.2.2.-]
* UIS43_04705: ABC transporter substrate-binding protein [K25286]
